Organism: Arthrobacter pigmenti. Proteins placed by automatic annotation (unreviewed entries).

Sub-pathway: chorismate from D-erythrose 4-phosphate and phosphoenolpyruvate
Step 1 of 7: 3-deoxy-7-phosphoheptulonate synthase (EC 2.5.1.54). Genes: BJ994_001145 (A0A846RLS5), BJ994_002475 (A0A846RQP6)
  D-erythrose 4-phosphate + phosphoenolpyruvate + H2O = 7-phospho-2-dehydro-3-deoxy-D-arabino-heptonate + phosphate [RHEA:14717]
Step 2 of 7: 3-dehydroquinate synthase (EC 4.2.3.4). Genes: aroB (BJ994_001531, A0A846RRX2)
  7-phospho-2-dehydro-3-deoxy-D-arabino-heptonate = 3-dehydroquinate + phosphate [RHEA:21968]
Step 3 of 7: 3-dehydroquinate dehydratase (EC 4.2.1.10). Genes: aroQ (BJ994_002506, A0A846RPC5)
  3-dehydroquinate = 3-dehydroshikimate + H2O [RHEA:21096]
Step 5 of 7: shikimate kinase (EC 2.7.1.71). Genes: aroK (BJ994_001532, A0A846RTS6)
  shikimate + ATP = 3-phosphoshikimate + ADP + H(+) [RHEA:13121]
Step 6 of 7: 3-phosphoshikimate 1-carboxyvinyltransferase (EC 2.5.1.19). Genes: aroA (BJ994_001946, A0A846RMM8)
  3-phosphoshikimate + phosphoenolpyruvate = 5-O-(1-carboxyvinyl)-3-phosphoshikimate + phosphate [RHEA:21256]
Step 7 of 7: chorismate synthase (EC 4.2.3.5). Genes: aroC (BJ994_001533, A0A846RQL7)
  5-O-(1-carboxyvinyl)-3-phosphoshikimate = chorismate + phosphate [RHEA:21020]

Pathway: chorismate biosynthesis (metabolic intermediate biosynthesis) in Arthrobacter pigmenti.
